Organism: Streptomyces variegatus. Proteins placed by automatic annotation (unreviewed entries).

Sub-pathway: L-alanine and anthranilate from L-kynurenine
Step 1 of 1: kynureninase (EC 3.7.1.3). Genes: kynU (UK15_36745, A0A0M2GFT2)
  L-kynurenine + H2O = anthranilate + L-alanine + H(+) [RHEA:16813]
  3-hydroxy-L-kynurenine + H2O = 3-hydroxyanthranilate + L-alanine + H(+) [RHEA:25143]
Step 1 of 1: kynureninase (EC 3.7.1.3). Genes: kynU (UK15_31985, A0A0M2GE42)
  3-hydroxy-L-kynurenine + H2O = 3-hydroxyanthranilate + L-alanine + H(+) [RHEA:25143]
  L-kynurenine + H2O = anthranilate + L-alanine + H(+) [RHEA:16813]

Pathway: L-kynurenine degradation (amino-acid degradation) in Streptomyces variegatus.
